L-proline degradation into L-glutamate in Acinetobacter pragensis

Class: Amino-acid degradation. Proteins placed by automatic annotation (unreviewed entries).

Sub-pathway: L-glutamate from L-proline
Step 2 of 2: L-glutamate gamma-semialdehyde dehydrogenase (EC 1.2.1.88); proline dehydrogenase (EC 1.5.5.2). Genes: putA (AZH43_09535, A0A151Y351)
  L-glutamate 5-semialdehyde + NAD(+) + H2O = L-glutamate + NADH + 2 H(+) [RHEA:30235]
  L-proline + a quinone = (S)-1-pyrroline-5-carboxylate + a quinol + H(+) [RHEA:23784]
